Fatty acid biosynthesis in Leptospirillum ferrodiazotrophum

Class: Lipid metabolism. Proteins placed by automatic annotation (unreviewed entries).

Member: beta-ketoacyl-[acyl-carrier-protein] synthase III (EC 2.3.1.180). Genes: fabH (UBAL3_92050036, C6HXB4)
  malonyl-[ACP] + acetyl-CoA + H(+) = 3-oxobutanoyl-[ACP] + CO2 + CoA [RHEA:12080]
Member: 3-oxoacyl-[acyl-carrier-protein] reductase (EC 1.1.1.100). Genes: UBAL3_92050038 (C6HXB6)
  a (3R)-hydroxyacyl-[ACP] + NADP(+) = a 3-oxoacyl-[ACP] + NADPH + H(+) [RHEA:17397]
Member: beta-ketoacyl-[acyl-carrier-protein] synthase I (EC 2.3.1.41); beta-ketoacyl-[acyl-carrier-protein] synthase II (EC 2.3.1.179). Genes: UBAL3_92050040 (C6HXB8)
  a fatty acyl-[ACP] + malonyl-[ACP] + H(+) = a 3-oxoacyl-[ACP] + holo-[ACP] + CO2 [RHEA:22836]
  (9Z)-hexadecenoyl-[ACP] + malonyl-[ACP] + H(+) = 3-oxo-(11Z)-octadecenoyl-[ACP] + holo-[ACP] + CO2 [RHEA:55040]
Other members. Genes: acpP (UBAL3_92050039, C6HXB7), UBAL3_95680093 (C6I0K0)
